A KEGG organism pathway
Organism: Ostrinia nubilalis (European corn borer) (Eukaryotes > Animals > Insects > Lepidoptera)
Projected from a reference pathway through KEGG orthologs, so not all of it need apply to this organism.

[Reaction sequence 1]
(1) L-Glutamate => 4-Aminobutanoate. L-Glutamate <=> 4-Aminobutanoate + CO2 (R00261, EC 4.1.1.15). Catalysed by glutamate decarboxylase: Gad1 (135085066).
(2) 4-Aminobutanoate <=> Succinate semialdehyde. 4-Aminobutanoate + 2-Oxoglutarate <=> Succinate semialdehyde + L-Glutamate (R01648, EC 2.6.1.19). Catalysed by 4-aminobutyrate aminotransferase / (S)-3-amino-2-methylpropionate transaminase: Gabat (135071857).
(3) Succinate semialdehyde => Succinate. Succinate semialdehyde + NAD+ + H2O <=> Succinate + NADH + H+ (R00713, EC 1.2.1.24). Catalysed by succinate-semialdehyde dehydrogenase: Ssadh (135076186).

[Further reactions]
  L-Glutamate <=> Ammonia + 2-Oxoglutarate. L-Glutamate + NAD+ + H2O <=> 2-Oxoglutarate + Ammonia + NADH + H+ (R00243, EC 1.4.1.3). Catalysed by glutamate dehydrogenase (NAD(P)+): 135076756, Gdh (135076871).
  L-Glutamine + 2-Oxoglutarate => L-Glutamate. 2 L-Glutamate + NAD+ <=> L-Glutamine + 2-Oxoglutarate + NADH + H+ (R00093, EC 1.4.1.14). Catalysed by glutamate synthase (NADH): Gogat (135071248).
  L-Glutamate <=> Ammonia + 2-Oxoglutarate. L-Glutamate + NADP+ + H2O <=> 2-Oxoglutarate + Ammonia + NADPH + H+ (R00248, EC 1.4.1.3). Catalysed by glutamate dehydrogenase (NAD(P)+): 135076756, Gdh.
  L-Glutamate => L-Glutamine. ATP + L-Glutamate + Ammonia <=> ADP + Orthophosphate + L-Glutamine (R00253, EC 6.3.1.2). Catalysed by glutamine synthetase: 135072033, 135072034, 135087048, 135088665.
  L-Glutamine => Ammonia + L-Glutamate. L-Glutamine + H2O <=> L-Glutamate + Ammonia (R00256, EC 3.5.1.2, 6.3.5.5). Catalysed by glutaminase: GLS (135072363); carbamoyl-phosphate synthase / aspartate carbamoyltransferase / dihydroorotase: rudimentary (135071822).
  L-Glutamine => Carbamoyl phosphate. 2 ATP + L-Glutamine + HCO3- + H2O <=> 2 ADP + Orthophosphate + L-Glutamate + Carbamoyl phosphate (R00575, EC 6.3.5.5). Catalysed by carbamoyl-phosphate synthase / aspartate carbamoyltransferase / dihydroorotase: rudimentary.
  2-Oxoglutaramate => 2-Oxoglutarate. 2-Oxoglutaramate + H2O <=> 2-Oxoglutarate + Ammonia (R00269, EC 3.5.1.3). Catalysed by omega-amidase: 135079231, 135079503, 135085864.
  L-Glutamine => D-Glucosamine 6-phosphate. L-Glutamine + D-Fructose 6-phosphate <=> L-Glutamate + D-Glucosamine 6-phosphate (R00768, EC 2.6.1.16). Catalysed by glutamine---fructose-6-phosphate transaminase (isomerizing): 135083253.
  L-Glutamine => 5-Phosphoribosylamine. 5-Phosphoribosylamine + Diphosphate + L-Glutamate <=> L-Glutamine + 5-Phospho-alpha-D-ribose 1-diphosphate + H2O (R01072, EC 2.4.2.14). Catalysed by amidophosphoribosyltransferase: 135080100.
  (S)-1-Pyrroline-5-carboxylate <=> L-Glutamate. (S)-1-Pyrroline-5-carboxylate + NAD+ + 2 H2O <=> L-Glutamate + NADH + H+ (R00707, EC 1.2.1.88). Catalysed by 1-pyrroline-5-carboxylate dehydrogenase: P5CDh1 (135079087).
  (S)-1-Pyrroline-5-carboxylate <=> L-Glutamate. (S)-1-Pyrroline-5-carboxylate + NADP+ + 2 H2O <=> L-Glutamate + NADPH + H+ (R00708, EC 1.2.1.88). Catalysed by 1-pyrroline-5-carboxylate dehydrogenase: P5CDh1.
  L-Alanine <=> Pyruvate. L-Alanine + 2-Oxoglutarate <=> Pyruvate + L-Glutamate (R00258, EC 2.6.1.2). Catalysed by alanine transaminase: 135077761, 135077762.
  L-Alanine => Pyruvate. L-Alanine + Glyoxylate <=> Pyruvate + Glycine (R00369, EC 2.6.1.44). Catalysed by alanine-glyoxylate transaminase / (R)-3-amino-2-methylpropionate-pyruvate transaminase: 135077717, 135086785; alanine-glyoxylate transaminase / serine-glyoxylate transaminase / serine-pyruvate transaminase: Agxt (135075568).
  2-Oxosuccinamate => Oxaloacetate. 2-Oxosuccinamate + H2O <=> Oxaloacetate + Ammonia (R00348, EC 3.5.1.3). Catalysed by omega-amidase: 135079231, 135079503, 135085864.
  L-Aspartate <=> Oxaloacetate. L-Aspartate + 2-Oxoglutarate <=> Oxaloacetate + L-Glutamate (R00355, EC 2.6.1.1). Catalysed by aspartate aminotransferase, cytoplasmic: Got1 (135084994); aspartate aminotransferase, mitochondrial: Got2 (135087640).
  D-Aspartate => Oxaloacetate. D-Aspartate + H2O + Oxygen <=> Oxaloacetate + Ammonia + Hydrogen peroxide (R00359, EC 1.4.3.1). Catalysed by D-aspartate oxidase: Daao1 (135076773).
  L-Asparagine => L-Aspartate. L-Asparagine + H2O <=> L-Aspartate + Ammonia (R00485, EC 3.5.1.1). Catalysed by L-asparaginase / beta-aspartyl-peptidase: 135075001.
  L-Aspartate <=> L-Asparagine. ATP + L-Aspartate + L-Glutamine + H2O <=> AMP + Diphosphate + L-Asparagine + L-Glutamate (R00578, EC 6.3.5.4). Catalysed by asparagine synthase (glutamine-hydrolysing): AsnS (135076198).
  L-Aspartate => N6-(1,2-Dicarboxyethyl)-AMP. GTP + IMP + L-Aspartate <=> GDP + Orthophosphate + N6-(1,2-Dicarboxyethyl)-AMP (R01135, EC 6.3.4.4). Catalysed by adenylosuccinate synthase: Adss (135080532).
  N6-(1,2-Dicarboxyethyl)-AMP => Fumarate. N6-(1,2-Dicarboxyethyl)-AMP <=> Fumarate + AMP (R01083, EC 4.3.2.2). Catalysed by adenylosuccinate lyase: Adsl (135074685).
  L-Aspartate => N-Carbamoyl-L-aspartate. Carbamoyl phosphate + L-Aspartate <=> Orthophosphate + N-Carbamoyl-L-aspartate (R01397, EC 2.1.3.2). Catalysed by carbamoyl-phosphate synthase / aspartate carbamoyltransferase / dihydroorotase: rudimentary.
  L-Aspartate => N-(L-Arginino)succinate. ATP + L-Citrulline + L-Aspartate <=> AMP + Diphosphate + N-(L-Arginino)succinate (R01954, EC 6.3.4.5). Catalysed by argininosuccinate synthase: Ass (135080623).
  N-(L-Arginino)succinate => Fumarate. N-(L-Arginino)succinate <=> Fumarate + L-Arginine (R01086, EC 4.3.2.1). Catalysed by argininosuccinate lyase: Argl (135071811).

Name of this pathway: Alanine, aspartate and glutamate metabolism - Ostrinia nubilalis (European corn borer)
KEGG pathway onu00250
Class: Metabolism > Amino acid metabolism

[Modules complete in this genome]
  GABA (gamma-Aminobutyrate) shunt (M00027)
